A KEGG organism pathway
Organism: Paraclostridium bifermentans (Prokaryotes > Bacteria > Clostridia > Paraclostridium)
The steps and any description are KEGG's general ones. This genome's genes are matched to them by orthology.
Only part of this genome's gene assignments is listed here.

Reaction sequence 1:
Step 1: D-Fructose 6-phosphate + D-Glyceraldehyde 3-phosphate <=> D-Erythrose 4-phosphate + D-Xylulose 5-phosphate (R01067, EC 2.2.1.1). Catalysed by transketolase: KXZ80_01260, KXZ80_01265.
Step 2: D-Erythrose 4-phosphate + D-Fructose 6-phosphate <=> Sedoheptulose 7-phosphate + D-Glyceraldehyde 3-phosphate. Sedoheptulose 7-phosphate + D-Glyceraldehyde 3-phosphate <=> D-Erythrose 4-phosphate + D-Fructose 6-phosphate (R08575, EC 2.2.1.2). Catalysed by transaldolase: fsa (KXZ80_01120), fsa (KXZ80_08485), fsa (KXZ80_09775).
Step 3: Sedoheptulose 7-phosphate + D-Glyceraldehyde 3-phosphate <=> D-Ribose 5-phosphate + D-Xylulose 5-phosphate (R01641, EC 2.2.1.1). Catalysed by transketolase: KXZ80_01260, KXZ80_01265.
Step 4: D-Xylulose 5-phosphate <=> D-Ribulose 5-phosphate. D-Ribulose 5-phosphate <=> D-Xylulose 5-phosphate (R01529, EC 5.1.3.1). Catalysed by ribulose-phosphate 3-epimerase: rpe (KXZ80_12840).
Step 5: D-Ribulose 5-phosphate <=> D-Ribose 5-phosphate. D-Ribose 5-phosphate <=> D-Ribulose 5-phosphate (R01056, EC 5.3.1.6). Catalysed by ribose 5-phosphate isomerase B: rpiB (KXZ80_01170).

Reaction sequence 2 (genes listed for only part of it):
Step 1: beta-D-Glucose 6-phosphate => D-Glucono-1,5-lactone 6-phosphate. Reaction R02736 or R10907.
Step 2: D-Glucono-1,5-lactone 6-phosphate => 6-Phospho-D-gluconate. Reaction R02035.
Step 3: 6-Phospho-D-gluconate => D-Ribulose 5-phosphate. Reaction R01528 or R10221.
Step 4: D-Ribulose 5-phosphate <=> D-Xylulose 5-phosphate. Reaction R01529 (rpe), as in step 4 of reaction sequence 1.
Step 5: From the product of step 3: D-Ribulose 5-phosphate <=> D-Ribose 5-phosphate. Reaction R01056 (rpiB), as in step 5 of reaction sequence 1.
Step 6: D-Ribose 5-phosphate + D-Xylulose 5-phosphate <=> Sedoheptulose 7-phosphate + D-Glyceraldehyde 3-phosphate. Reaction R01641 (KXZ80_01260, KXZ80_01265), as in step 3 of reaction sequence 1.
Step 7: Sedoheptulose 7-phosphate + D-Glyceraldehyde 3-phosphate <=> D-Erythrose 4-phosphate + D-Fructose 6-phosphate. Reaction R08575 (fsa), as in step 2 of reaction sequence 1.
Step 8: D-Erythrose 4-phosphate + D-Xylulose 5-phosphate <=> D-Fructose 6-phosphate + D-Glyceraldehyde 3-phosphate. Reaction R01067 (KXZ80_01260, KXZ80_01265), as in step 1 of reaction sequence 1.
Step 9: D-Fructose 6-phosphate <=> alpha-D-Glucose 6-phosphate. alpha-D-Glucose 6-phosphate <=> D-Fructose 6-phosphate (R13199, EC 5.3.1.9). Catalysed by glucose-6-phosphate isomerase: KXZ80_01625.
Step 10: alpha-D-Glucose 6-phosphate <=> beta-D-Glucose 6-phosphate (R02739, EC 5.3.1.9). Catalysed by glucose-6-phosphate isomerase: KXZ80_01625.

Reaction sequence 3 (genes listed for only part of it):
Step 1: D-Ribulose 5-phosphate + Formaldehyde <=> D-arabino-Hex-3-ulose 6-phosphate. Reaction R05338.
Step 2: D-arabino-Hex-3-ulose 6-phosphate <=> D-Fructose 6-phosphate. Reaction R05339.
Step 3: D-Fructose 6-phosphate => D-Fructose 1,6-bisphosphate. ATP + D-Fructose 6-phosphate <=> ADP + D-Fructose 1,6-bisphosphate (R00756, EC 2.7.1.11). Catalysed by 6-phosphofructokinase 1: pfkA (KXZ80_01440).
Step 4: D-Fructose 1,6-bisphosphate <=> D-Glyceraldehyde 3-phosphate. D-Fructose 1,6-bisphosphate <=> Glycerone phosphate + D-Glyceraldehyde 3-phosphate (R01068, EC 4.1.2.13). Catalysed by fructose-bisphosphate aldolase, class II: fba (KXZ80_14205).

Further reactions:
D-Ribose 5-phosphate <=> 5-Phospho-alpha-D-ribose 1-diphosphate. ATP + D-Ribose 5-phosphate <=> AMP + 5-Phospho-alpha-D-ribose 1-diphosphate (R01049, EC 2.7.6.1). Catalysed by ribose-phosphate pyrophosphokinase: KXZ80_01030.
D-Fructose 1,6-bisphosphate => D-Fructose 6-phosphate. D-Fructose 1,6-bisphosphate + H2O <=> D-Fructose 6-phosphate + Orthophosphate (R00762, EC 3.1.3.11). Catalysed by fructose-1,6-bisphosphatase II: glpX (KXZ80_01125); fructose-1,6-bisphosphatase III: KXZ80_06250.
alpha-D-Glucose 6-phosphate <=> beta-D-Fructose 6-phosphate (R02740, EC 5.3.1.9). Catalysed by glucose-6-phosphate isomerase: KXZ80_01625.
D-Ribose <=> D-Ribose 5-phosphate. ATP + D-Ribose <=> ADP + D-Ribose 5-phosphate (R01051, EC 2.7.1.15). Catalysed by ribokinase: rbsK (KXZ80_07220), rbsK (KXZ80_09785).
alpha-D-Ribose 1-phosphate <=> D-Ribose 5-phosphate (R01057, EC 5.4.2.2, 5.4.2.7). Catalysed by phosphoglucomutase: KXZ80_13510; phosphopentomutase: KXZ80_12580.
2-Deoxy-D-ribose 1-phosphate <=> 2-Deoxy-D-ribose 5-phosphate (R02749, EC 5.4.2.7). Catalysed by phosphopentomutase: KXZ80_12580.
2-Deoxy-D-ribose 5-phosphate <=> D-Glyceraldehyde 3-phosphate. 2-Deoxy-D-ribose 5-phosphate <=> D-Glyceraldehyde 3-phosphate + Acetaldehyde (R01066, EC 4.1.2.4). Catalysed by deoxyribose-phosphate aldolase: deoC (KXZ80_08500), deoC (KXZ80_13225).
Deoxyribose <=> 2-Deoxy-D-ribose 5-phosphate. 2-Deoxy-D-ribose 5-phosphate + ADP <=> Deoxyribose + ATP (R02750, EC 2.7.1.15). Catalysed by ribokinase: rbsK.

The pathway described above: Pentose phosphate pathway - Paraclostridium bifermentans
KEGG pathway pbif00030
Class: Metabolism > Carbohydrate metabolism

The pentose phosphate pathway is a process of glucose turnover that produces NADPH as reducing equivalents and pentoses as essential parts of nucleotides. There are two different phases in the pathway. One is irreversible oxidative phase in which glucose-6P is converted to ribulose-5P by oxidative decarboxylation, and NADPH is generated. The other is reversible non-oxidative phase in which phosphorylated sugars are interconverted to generate xylulose-5P, ribulose-5P, and ribose-5P. Phosphoribosyl pyrophosphate (PRPP) formed from ribose-5P is an activated compound used in the biosynthesis of histidine and purine/pyrimidine nucleotides. This pathway map also shows the Entner-Doudoroff pathway where 6-P-gluconate is dehydrated and then cleaved into pyruvate and glyceraldehyde-3P.

Modules complete in this genome:
PRPP biosynthesis, ribose-5P => PRPP (M00005)
Pentose phosphate pathway, non-oxidative phase, fructose-6P => ribose-5P (M00007)
